A KEGG organism pathway
Organism: Leuconostoc pseudomesenteroides (Prokaryotes > Bacteria > Bacilli > Leuconostoc)
The steps and any description are KEGG's general ones. This genome's genes are matched to them by orthology.

[Reactions]
* Digalactosylceramide => Galactosylceramide. Digalactosylceramide + H2O <=> Galactosylceramide + D-Galactose (R04019, EC 3.2.1.22). Catalysed by alpha-galactosidase: FGL85_10065.
* Lactosylceramide => Glucosylceramide. Lactosylceramide + H2O <=> Glucosylceramide + D-Galactose (R03355, EC 3.2.1.23). Catalysed by beta-galactosidase: FGL85_03440, FGL85_03445.
* alpha-D-Galactosyl-(1->4)-beta-D-galactosyl-(1->4)-beta-D-glucosyl-(1<->1)-ceramide => Lactosylceramide. alpha-D-Galactosyl-(1->4)-beta-D-galactosyl-(1->4)-beta-D-glucosyl-(1<->1)-ceramide + H2O <=> D-Galactose + Lactosylceramide (R03618, EC 3.2.1.22). Catalysed by alpha-galactosidase: FGL85_10065.

The pathway described above: Sphingolipid metabolism - Leuconostoc pseudomesenteroides
KEGG pathway lpse00600
Class: Metabolism > Lipid metabolism
